# Vancomycin resistance - Ethanoligenens harbinense
KEGG pathway eha01502
Organism: Ethanoligenens harbinense (Prokaryotes > Bacteria > Clostridia > Ethanoligenens)
Derived from the reference map by orthology, which does not show that the pathway is active here.
Class: Human Diseases > Drug resistance: antimicrobial

Vancomycin (VCM) is a glycopeptide antibiotic agent that inhibits the synthesis of peptidolgycan in the production of bacterial cell walls. It is active in most Gram-positive bacteria and acts by binding to the D-Ala-D-Ala C-terminus of pentapeptide, thus blocking the addition of subunits to the peptidoglycan backbone. The resistance to VCM was first described among enterococci in the late 1980s in Europe. Subsequently, vancomycin-resistant enteococci (VRE) have been observed in many countries. The genes encoding resistance are carried on plasmids that can tranfer themselves from cell to cell and on tranponsons that can jump from plamids to the chromosome. Up to now, at least six resistance operon types are characterized, namely VanA, VanB, VanC, VanD, VanE and VanG. The VanA and VanB operons are detected on plasmids or in the chromosome, whereas the rest are found in the chromosome. In addition, Streptomyces, which is non-pathogenic, non-glycopeptide-producing actinomycete, also shows high-level resistance to VCM. In Streptomyces, novel genes (vanK and vanJ) are characterized with no counterparts found in the resistance clusters of pathogenic bacteria. The expression of vancomycin resistance pathway is induced by the VanS-VanR two component system, and D-Ala-D-Lac or D-Ala-D-Ser dipsipeptides are formed in place of D-Ala-D-Ala dipeptide. Thus, VCM cannot bind to pentadepsipeptide[D-Lac] or pentadepsipeptide[D-Ser]. The D-Ala-D-Lac variation shows high levels of resistance to VCM, especially in VanA type, wheras the D-Ala-D-Ser variation shows low levels of resistance. The modified pepidoglycan can interact with cross-linking enzymes (PBPs), thus cell wall is successfully formed.

Genes:
Ethha_2174: alanine racemase [K01775; EC 5.1.1.1]
Ethha_2610: alanine racemase [K01775; EC 5.1.1.1]
Ethha_2054: UDP-N-acetylmuramoylalanyl-D-glutamyl-2,6-diaminopimelate/D-alanyl-D-alanyl ligase [K01929; EC 6.3.2.10]
Ethha_2053: phospho-N-acetylmuramoyl-pentapeptide-transferase [K01000; EC 2.7.8.13]
Ethha_0457: Undecaprenyldiphospho-muramoylpentapeptide beta-N-acetylglucosaminyltransferase [K02563; EC 2.4.1.227]
Ethha_0306: Serine-type D-Ala-D-Ala carboxypeptidase [K07260; EC 3.4.17.14]
